Nitrate reduction (assimilation) in Leucosporidium creatinivorum

Class: Nitrogen metabolism. Proteins placed by automatic annotation (unreviewed entries).

Other members. Genes: BCR35DRAFT_303211 (A0A1Y2FJN0)
